# Protein homeostasis > proteolysis > metallopeptidase activities > M8-class metalloprotease (Leishmanolysin)

Organism: Digitaria exilis
Source: MapMan bin assignment (PLAZA 5.0)

Genes assigned to this bin (2):
- Dexi9B01G0009610
- Dexi9A01G0010050

Identifier: 19.4.5.2
Parent bin: Protein homeostasis > proteolysis > metallopeptidase activities
